Ribosome 30S subunit in Porphyromonas gingivalis W83

Genome GCF_000007585.1 (Bacteroidota); 21 of 21 orthologous groups present.

- RpsA, Ribosomal protein S1 (COG0539): PG_RS05710 (WP_004585564.1, 599 aa)
- RpsB, Ribosomal protein S2 (COG0052): PG_RS01660 (WP_004584904.1, 281 aa)
- RpsC, Ribosomal protein S3 (COG0092): PG_RS08515 (WP_004583592.1, 246 aa)
- RpsD, Ribosomal protein S4 or related protein (COG0522): PG_RS08420 (WP_004583573.1, 201 aa)
- RpsE, Ribosomal protein S5 (COG0098): PG_RS08460 (WP_004583581.1, 172 aa)
- RpsF, Ribosomal protein S6 (COG0360): PG_RS02640 (WP_004585132.1, 117 aa)
- RpsG, Ribosomal protein S7 (COG0049): PG_RS08560 (WP_010956450.1, 158 aa)
- RpsH, Ribosomal protein S8 (COG0096): PG_RS08475 (WP_010956444.1, 131 aa)
- RpsI, Ribosomal protein S9 (COG0103): PG_RS01655 (WP_004584903.1, 128 aa)
- RpsJ, Ribosomal protein S10 (COG0051): PG_RS08550 (WP_004583599.1, 101 aa)
- RpsK, Ribosomal protein S11 (COG0100): PG_RS08425 (WP_004583574.1, 128 aa)
- RpsL, Ribosomal protein S12 (COG0048): PG_RS08565 (WP_004583602.1, 134 aa)
- RpsM, Ribosomal protein S13 (COG0099): PG_RS08430 (WP_004583575.1, 126 aa)
- RpsN, Ribosomal protein S14 (COG0199): PG_RS08480 (WP_004583585.1, 89 aa)
- RpsO, Ribosomal protein S15P/S13E (COG0184): PG_RS07730 (WP_004584741.1, 89 aa)
- RpsP, Ribosomal protein S16 (COG0228): PG_RS09380 (WP_005873713.1, 192 aa)
- RpsQ, Ribosomal protein S17 (COG0186): PG_RS08500 (WP_004583589.1, 84 aa)
- RpsR, Ribosomal protein S18 (COG0238): PG_RS02645 (WP_004585133.1, 90 aa)
- RpsS, Ribosomal protein S19 (COG0185): PG_RS08525 (WP_010956447.1, 89 aa)
- RpsT, Ribosomal protein S20 (COG0268): PG_RS07575 (WP_005874497.1, 84 aa)
- RpsU, Ribosomal protein S21 (COG0828): PG_RS01695 (WP_004584912.1, 63 aa)
